GMP biosynthesis in Paeniglutamicibacter cryotolerans

Class: Purine metabolism. Proteins placed by automatic annotation (unreviewed entries).

Sub-pathway: GMP from XMP (L-Gln route)
Step 1 of 1: GMP synthase (glutamine-hydrolyzing) (EC 6.3.5.2). Genes: guaA (E9229_000045, A0A839QGL6)
  XMP + L-glutamine + ATP + H2O = GMP + L-glutamate + AMP + diphosphate + 2 H(+) [RHEA:11680]
